Organism: Methylobacterium aquaticum. Proteins placed by automatic annotation (unreviewed entries).

Other members. Genes: mdoG (Maq22A_c08840, A0A0C6FDX5), mdoG (Maq22A_1p37235, A0A0C6FMP1), mdoG (Maq22A_1p37495, A0A0C6G1C7), VP06_17380 (A0A0J6SFP1), VP06_06390 (A0A0J6SSQ7), VP06_04730 (A0A0J6T083)

Pathway: osmoregulated periplasmic glucan (OPG) biosynthesis (glycan metabolism) in Methylobacterium aquaticum.
